Molybdopterin biosynthesis in Camponotus floridanus

Class: Cofactor biosynthesis. Proteins placed by automatic annotation (unreviewed entries).

Member: molybdopterin molybdotransferase (EC 2.10.1.1); molybdopterin adenylyltransferase (EC 2.7.7.75). Genes: EAG_10209 (E2A012), EAG_09290 (E2A2M1), EAG_14031 (E2AD81), EAG_16239 (E2AG67), EAG_04614 (E2AS99), EAG_00667 (E2B1Z9)
  adenylyl-molybdopterin + molybdate = Mo-molybdopterin + AMP + H(+) [RHEA:35047]
  molybdopterin + ATP + H(+) = adenylyl-molybdopterin + diphosphate [RHEA:31331]
Member: cyclic pyranopterin monophosphate synthase (EC 4.6.1.17); GTP 3',8-cyclase (EC 4.1.99.22). Genes: EAG_06818 (E2A1G1)
  (8S)-3',8-cyclo-7,8-dihydroguanosine 5'-triphosphate = cyclic pyranopterin phosphate + diphosphate [RHEA:49580]
  GTP + AH2 + S-adenosyl-L-methionine = (8S)-3',8-cyclo-7,8-dihydroguanosine 5'-triphosphate + 5'-deoxyadenosine + L-methionine + A + H(+) [RHEA:49576]
